L-leucine biosynthesis in Kineococcus aurantiacus

Class: Amino-acid biosynthesis. Proteins placed by automatic annotation (unreviewed entries).

Sub-pathway: L-leucine from 3-methyl-2-oxobutanoate
Step 1 of 4: 2-isopropylmalate synthase (EC 2.3.3.13). Genes: leuA (BJ968_000744, A0A7Y9ATG9)
  3-methyl-2-oxobutanoate + acetyl-CoA + H2O = (2S)-2-isopropylmalate + CoA + H(+) [RHEA:21524]
Step 2 of 4: 3-isopropylmalate dehydratase (EC 4.2.1.33). Genes: leuC (BJ968_000714, A0A7Y9ATF3), leuD (BJ968_000713, A0A7Y9ATN0)
  (2R,3S)-3-isopropylmalate = (2S)-2-isopropylmalate [RHEA:32287]
Step 3 of 4: 3-isopropylmalate dehydrogenase (EC 1.1.1.85). Genes: leuB (BJ968_000719, A0A7Y9DJ01)
  (2R,3S)-3-isopropylmalate + NAD(+) = 4-methyl-2-oxopentanoate + CO2 + NADH [RHEA:32271]
Step 4 of 4: branched-chain-amino-acid transaminase (EC 2.6.1.42). Genes: BJ968_000718 (A0A7Y9DJM2)
  L-leucine + 2-oxoglutarate = 4-methyl-2-oxopentanoate + L-glutamate [RHEA:18321]
  L-isoleucine + 2-oxoglutarate = (S)-3-methyl-2-oxopentanoate + L-glutamate [RHEA:24801]
  L-valine + 2-oxoglutarate = 3-methyl-2-oxobutanoate + L-glutamate [RHEA:24813]
